# Glutathione metabolism - Pendulispora rubella
KEGG pathway prue00480
Organism: Pendulispora rubella (Prokaryotes > Bacteria > Myxococcota > Pendulispora)
The steps and any description are KEGG's general ones. This genome's genes are matched to them by orthology.
Class: Metabolism > Metabolism of other amino acids

Glutathione biosynthesis, glutamate => glutathione (module M00118, complete in this genome):
1. L-Glutamate => gamma-L-Glutamyl-L-cysteine. ATP + L-Glutamate + L-Cysteine <=> ADP + Orthophosphate + gamma-L-Glutamyl-L-cysteine (R00894, EC 6.3.2.2). Catalysed by glutamate---cysteine ligase: LVJ94_07345, LVJ94_20975; glutamate---cysteine ligase / carboxylate-amine ligase: LVJ94_23415, LVJ94_48045.
2. gamma-L-Glutamyl-L-cysteine => Glutathione. ATP + gamma-L-Glutamyl-L-cysteine + Glycine <=> ADP + Orthophosphate + Glutathione (R00497, EC 6.3.2.3). Catalysed by glutathione synthase: gshB (LVJ94_46845).

Further reactions:
* 5-Oxoproline => L-Glutamate. ATP + 5-Oxoproline + 2 H2O <=> ADP + Orthophosphate + L-Glutamate (R00251, EC 3.5.2.9). Catalysed by 5-oxoprolinase (ATP-hydrolysing): LVJ94_13500.
* Glutathione => Cys-Gly + L-Glutamate. Glutathione + H2O <=> Cys-Gly + L-Glutamate (R00494, EC 3.4.19.13). Catalysed by gamma-glutamyltranspeptidase / glutathione hydrolase: LVJ94_01020, ggt (LVJ94_07865), ggt (LVJ94_24125), ggt (LVJ94_46840), LVJ94_49610.
* Cys-Gly => Glycine + L-Cysteine. Cys-Gly + H2O <=> L-Cysteine + Glycine (R00899, EC 3.4.11.1, 3.4.11.2). Catalysed by leucyl aminopeptidase: LVJ94_47560; aminopeptidase N: LVJ94_34285, LVJ94_42715.
* Glutathione + L-Amino acid => (5-L-Glutamyl)-L-amino acid + Cys-Gly. Glutathione + L-Amino acid <=> Cys-Gly + (5-L-Glutamyl)-L-amino acid (R01262, EC 2.3.2.2). Catalysed by gamma-glutamyltranspeptidase / glutathione hydrolase: LVJ94_01020, ggt, LVJ94_49610.
* RX + Glutathione => R-S-Glutathione. RX + Glutathione <=> Halide + R-S-Glutathione (R03522, EC 2.5.1.18). Catalysed by glutathione S-transferase: LVJ94_00530, LVJ94_00745, LVJ94_02000, LVJ94_08560, LVJ94_08795, LVJ94_11620, LVJ94_20845, LVJ94_22790, LVJ94_25120, LVJ94_26055, LVJ94_26090, LVJ94_26565, LVJ94_27260, LVJ94_27915, gstA (LVJ94_29705), LVJ94_33660, LVJ94_36965, LVJ94_41710, LVJ94_45145, LVJ94_45625, gstA (LVJ94_46655), LVJ94_50785, LVJ94_52440.
* R-S-Glutathione => R-S-Cysteinylglycine + L-Glutamate. R-S-Glutathione + H2O <=> R-S-Cysteinylglycine + L-Glutamate (R03916, EC 2.3.2.2). Catalysed by gamma-glutamyltranspeptidase / glutathione hydrolase: LVJ94_01020, ggt, LVJ94_49610.
* R-S-Cysteinylglycine => S-Substituted L-cysteine + Glycine. R-S-Cysteinylglycine + H2O <=> S-Substituted L-cysteine + Glycine (R04951, EC 3.4.11.1, 3.4.11.2). Catalysed by leucyl aminopeptidase: LVJ94_47560; aminopeptidase N: LVJ94_34285, LVJ94_42715.
* Glutathione <=> Cys-Gly + 5-Oxoproline (R11861, EC 4.3.2.7). Catalysed by glutathione-specific gamma-glutamylcyclotransferase: LVJ94_31320.
* Glutathione => Glutathione disulfide. 2 Glutathione + ROOH <=> Glutathione disulfide + H2O + ROH (R12578, EC 1.11.1.27). Catalysed by glutaredoxin/glutathione-dependent peroxiredoxin: LVJ94_49455.
* NADP+ => NADPH. Isocitrate + NADP+ <=> 2-Oxoglutarate + CO2 + NADPH + H+ (R00267, EC 1.1.1.42). Catalysed by isocitrate dehydrogenase: icd (LVJ94_12500).
* NADP+ => NADPH. 6-Phospho-D-gluconate + NADP+ <=> D-Ribulose 5-phosphate + CO2 + NADPH + H+ (R01528, EC 1.1.1.44). Catalysed by 6-phosphogluconate dehydrogenase: gnd (LVJ94_19055), gndA (LVJ94_32610).
* NADP+ => NADPH. beta-D-Glucose 6-phosphate + NADP+ <=> D-Glucono-1,5-lactone 6-phosphate + NADPH + H+ (R02736, EC 1.1.1.363, 1.1.1.49). Catalysed by glucose-6-phosphate 1-dehydrogenase: zwf (LVJ94_19050), zwf (LVJ94_19800).
* Putrescine => Spermidine. S-Adenosylmethioninamine + Putrescine <=> 5'-Methylthioadenosine + Spermidine (R01920, EC 2.5.1.16). Catalysed by spermidine synthase: LVJ94_15825.
* Cadaverine => Aminopropylcadaverine. S-Adenosylmethioninamine + Cadaverine <=> 5'-Methylthioadenosine + Aminopropylcadaverine (R08359, EC 2.5.1.16). Catalysed by spermidine synthase: LVJ94_15825.

Modules complete in this genome:
* Glutathione biosynthesis, glutamate => glutathione (M00118)
